DNA strand elongation

Organism: Canis familiaris
Source: Reactome R-CFA-69190; GO: DNA strand elongation involved in DNA replication (GO:0006271)

Inferred computationally, by protein orthology, from the curated human pathway; names of forms and residue numbers follow that pathway's proteins.

Parent pathway: Synthesis of DNA
Contains the pathways:
- Unwinding of DNA (followed by: Leading Strand Synthesis; Lagging Strand Synthesis)
- Lagging Strand Synthesis
- Leading Strand Synthesis

Evidence (PubMed): 9081985, 8594377, 1976634, 7623835, 1536007

Genes (sub-pathways included) (24): A0A8I3PSC0, DNA2, FEN1, GINS1, GINS2, GINS3, GINS4, LIG1, PCNA, POLA1, POLA2, POLD2, POLD3, POLD4, PRIM1, PRIM2, RFC1, RFC2, RFC3, RFC4, RFC5, RPA1, RPA2, RPA3